Clusters of the STRING functional association network
Organism: Methanosphaerula palustris E1-9c
Each line gives the genes, then the name.

MPAL_RS13120, MPAL_RS13130, MPAL_RS13135, ahbB, MPAL_RS13145 -> AsnC-type helix-turn-helix domain, and Iron-sulfur cluster-binding domain
MPAL_RS03245, MPAL_RS08040, MPAL_RS09835, pap, msvR -> B12 binding domain, and Polyphosphate kinase activity
MPAL_RS01185, MPAL_RS01190, MPAL_RS01210, MPAL_RS01215, MPAL_RS01220, MPAL_RS01225 -> Mixed, incl. Aquaporin-like, and AraC-like ligand binding domain
MPAL_RS00550, MPAL_RS00555, uppS, MPAL_RS00565, MPAL_RS00570, MPAL_RS16050, MPAL_RS08510, hppA, MPAL_RS12050, MPAL_RS17275, Mpal_2741, MPAL_RS13685, MPAL_RS13690, MPAL_RS13705 -> Mostly uncharacterized, incl. S-layer, and Polyprenol metabolic process
MPAL_RS17275, Mpal_2741, MPAL_RS13685, MPAL_RS13690, MPAL_RS13705 -> Xylose isomerase-like superfamily, and Transmembrane
tfb, tbp-2, MPAL_RS14420, MPAL_RS08440, tfe -> Basal transcription factors
MPAL_RS00550, MPAL_RS00555, uppS, MPAL_RS00565, MPAL_RS00570 -> Mixed, incl. Polyprenol metabolic process, and 4Fe-4S single cluster domain
MPAL_RS03300, MPAL_RS03305, MPAL_RS03310, MPAL_RS14165, MPAL_RS03320, MPAL_RS03325, MPAL_RS03330, trpB-2, MPAL_RS16790, Mpal_0852, MPAL_RS04330, MPAL_RS12105, MPAL_RS12110, MPAL_RS12115, MPAL_RS12980, MPAL_RS12985, MPAL_RS12990 -> Mixed, incl. Heavy-metal-associated domain, and NAD kinase
MPAL_RS03300, MPAL_RS03305, MPAL_RS03310, MPAL_RS14165, MPAL_RS03320, MPAL_RS03325, MPAL_RS03330, trpB-2, MPAL_RS16790, MPAL_RS12980, MPAL_RS12985, MPAL_RS12990 -> Mixed, incl. Heavy-metal-associated domain, and NAD kinase
MPAL_RS03300, MPAL_RS03305, MPAL_RS03310, MPAL_RS14165, MPAL_RS03320 -> Heavy-metal-associated domain, and Oxidoreduction-driven active transmembrane transporter activity
Mpal_0852, MPAL_RS04330, MPAL_RS12105, MPAL_RS12110, MPAL_RS12115 -> Mixed, incl. HDIG domain, and Encapsulin nanocompartment
MPAL_RS14020, MPAL_RS01415, MPAL_RS02180, MPAL_RS02185, MPAL_RS02190, MPAL_RS02470, MPAL_RS02475, MPAL_RS03260, MPAL_RS03265, MPAL_RS03400, MPAL_RS03920, MPAL_RS04460, MPAL_RS06120, MPAL_RS06445, MPAL_RS06450, MPAL_RS06720, MPAL_RS06725, MPAL_RS06740, Mpal_1343, MPAL_RS14410, Mpal_1394, MPAL_RS07235, MPAL_RS14570, MPAL_RS16685, MPAL_RS16690, MPAL_RS14600, MPAL_RS16965, MPAL_RS09030, Mpal_1827, MPAL_RS09135, MPAL_RS09160, MPAL_RS14635, MPAL_RS14640, MPAL_RS09825, MPAL_RS10310, MPAL_RS17365, MPAL_RS14675, MPAL_RS14680, Mpal_2069, MPAL_RS14685, MPAL_RS10340, MPAL_RS10680, MPAL_RS17035, MPAL_RS11045, MPAL_RS11050, MPAL_RS14775, MPAL_RS16385, MPAL_RS13095, MPAL_RS17130, MPAL_RS13155, MPAL_RS14845, MPAL_RS14850, MPAL_RS13760 -> Mixed, incl. PKD/Chitinase domain, and Cellulose Binding Domain Type IV
MPAL_RS14020, MPAL_RS02180, MPAL_RS02185, MPAL_RS02190, MPAL_RS02470, MPAL_RS02475, MPAL_RS03920, MPAL_RS04460, MPAL_RS06120, MPAL_RS06445, MPAL_RS06720, MPAL_RS06725, MPAL_RS06740, Mpal_1343, MPAL_RS14410, Mpal_1394, MPAL_RS07235, MPAL_RS14570, MPAL_RS16685, MPAL_RS16690, MPAL_RS14600, MPAL_RS16965, MPAL_RS09030, MPAL_RS09160, MPAL_RS14635, MPAL_RS14640, MPAL_RS09825, MPAL_RS17365, MPAL_RS14675, MPAL_RS14680, Mpal_2069, MPAL_RS14685, MPAL_RS10340, MPAL_RS10680, MPAL_RS17035, MPAL_RS11045, MPAL_RS11050, MPAL_RS14775, MPAL_RS14845, MPAL_RS14850 -> PKD/Chitinase domain, and Cellulose Binding Domain Type IV
MPAL_RS14020, MPAL_RS02180, MPAL_RS02185, MPAL_RS02190, MPAL_RS06720, MPAL_RS06725, MPAL_RS06740, Mpal_1343, MPAL_RS14410, MPAL_RS16685, MPAL_RS16690, MPAL_RS14600, MPAL_RS16965, MPAL_RS09030, MPAL_RS09160, MPAL_RS14635, MPAL_RS14640, MPAL_RS09825, MPAL_RS17365, MPAL_RS14675, MPAL_RS14680, Mpal_2069, MPAL_RS14685, MPAL_RS10340, MPAL_RS10680, MPAL_RS17035, MPAL_RS14775, MPAL_RS14845, MPAL_RS14850 -> PKD/Chitinase domain, and Cellulose Binding Domain Type IV
MPAL_RS14020, MPAL_RS02180, MPAL_RS02185, MPAL_RS02190, MPAL_RS06720, MPAL_RS06725, MPAL_RS06740, MPAL_RS16685, MPAL_RS16690, MPAL_RS14600, MPAL_RS16965, MPAL_RS09030, MPAL_RS09160, MPAL_RS14635, MPAL_RS14640, MPAL_RS09825, MPAL_RS14685, MPAL_RS10340, MPAL_RS10680, MPAL_RS17035, MPAL_RS14775, MPAL_RS14845, MPAL_RS14850 -> PKD/Chitinase domain, and Cellulose Binding Domain Type IV
MPAL_RS14020, MPAL_RS06720, MPAL_RS06725, MPAL_RS06740, MPAL_RS14600, MPAL_RS09030, MPAL_RS09160, MPAL_RS14635, MPAL_RS14640, MPAL_RS09825, MPAL_RS14685, MPAL_RS10340, MPAL_RS10680, MPAL_RS17035, MPAL_RS14775, MPAL_RS14845, MPAL_RS14850 -> PKD/Chitinase domain, and Cellulose Binding Domain Type IV
MPAL_RS14020, MPAL_RS06740, MPAL_RS14600, MPAL_RS09160, MPAL_RS09825, MPAL_RS14685, MPAL_RS10340, MPAL_RS10680, MPAL_RS17035, MPAL_RS14775, MPAL_RS14850 -> Cellulose Binding Domain Type IV, and PKD/Chitinase domain
MPAL_RS14020, MPAL_RS06740, MPAL_RS14600, MPAL_RS09825, MPAL_RS10680 -> Right handed beta helix domain, and SdrD B-like domain
MPAL_RS02180, MPAL_RS02185, MPAL_RS02190, MPAL_RS16685, MPAL_RS16690, MPAL_RS16965 -> Mixed, incl. Beta-propeller repeat, and Beta propeller repeat, Msarc-type
MPAL_RS03920, MPAL_RS04460, MPAL_RS06120, MPAL_RS06445, Mpal_1394, MPAL_RS07235, MPAL_RS14570 -> Mixed, incl. Metallopeptidase, catalytic domain superfamily, and Cupredoxin
MPAL_RS01415, MPAL_RS03260, MPAL_RS03265, MPAL_RS03400, MPAL_RS06450, Mpal_1827, MPAL_RS09135, MPAL_RS10310, MPAL_RS16385, MPAL_RS13095, MPAL_RS13760 -> Mixed, incl. Glucose/Sorbosone dehydrogenase, and Potassium channel activity
MPAL_RS02015, MPAL_RS05205, MPAL_RS09885, MPAL_RS09890, hel308 -> Peptidyl-proline modification, and Sm domain
MPAL_RS01415, MPAL_RS03400, MPAL_RS06450, Mpal_1827, MPAL_RS09135 -> Glucose/Sorbosone dehydrogenase, and Right handed beta helix domain
MPAL_RS15440, MPAL_RS17665, MPAL_RS17670, Mpal_0496, MPAL_RS17155 -> Beta propeller repeat, Msarc-type, and Carbohydrate binding module (family 6)
MPAL_RS00265, MPAL_RS00970, MPAL_RS00975, MPAL_RS00980, MPAL_RS14125, MPAL_RS14130, MPAL_RS02230, MPAL_RS03640, MPAL_RS03645, MPAL_RS03650, MPAL_RS03655, MPAL_RS03665, MPAL_RS03900, MPAL_RS04120, MPAL_RS04200, MPAL_RS04390, MPAL_RS04395, MPAL_RS04400, MPAL_RS16810, MPAL_RS04410, MPAL_RS04415, MPAL_RS14320, MPAL_RS05495, MPAL_RS14350, MPAL_RS05505, MPAL_RS05510, MPAL_RS05515, MPAL_RS05520, MPAL_RS05540, MPAL_RS07030, MPAL_RS07035, MPAL_RS07045, MPAL_RS07180, MPAL_RS07290, MPAL_RS14470, MPAL_RS07390, MPAL_RS07395, Mpal_1533, MPAL_RS07600, MPAL_RS07605, MPAL_RS08955, MPAL_RS09350, MPAL_RS14615, MPAL_RS10560, MPAL_RS11095, MPAL_RS14725, MPAL_RS12070, MPAL_RS12300, MPAL_RS12815, MPAL_RS14835, MPAL_RS13160 -> Mostly uncharacterized, incl. SGNH hydrolase superfamily, and Homeobox-like domain superfamily
MPAL_RS00265, MPAL_RS00970, MPAL_RS00975, MPAL_RS00980, MPAL_RS14125, MPAL_RS14130, MPAL_RS02230, MPAL_RS03665, MPAL_RS03900, MPAL_RS04390, MPAL_RS04395, MPAL_RS04400, MPAL_RS16810, MPAL_RS04410, MPAL_RS04415, MPAL_RS14320, MPAL_RS05495, MPAL_RS14350, MPAL_RS05505, MPAL_RS05510, MPAL_RS05515, MPAL_RS05520, MPAL_RS05540, MPAL_RS07030, MPAL_RS07035, MPAL_RS07045, MPAL_RS07180, Mpal_1533, MPAL_RS07600, MPAL_RS07605, MPAL_RS08955, MPAL_RS10560, MPAL_RS11095, MPAL_RS12070, MPAL_RS12300, MPAL_RS12815, MPAL_RS14835, MPAL_RS13160 -> Mostly uncharacterized, incl. Homeobox-like domain superfamily, and C-terminal protein methylation
MPAL_RS00265, MPAL_RS14125, MPAL_RS14130, MPAL_RS02230, MPAL_RS03900, MPAL_RS04390, MPAL_RS04395, MPAL_RS04400, MPAL_RS16810, MPAL_RS04410, MPAL_RS04415, MPAL_RS05495, MPAL_RS14350, MPAL_RS05505, MPAL_RS05510, MPAL_RS05515, MPAL_RS05540, MPAL_RS07030, MPAL_RS07035, MPAL_RS07045, MPAL_RS10560, MPAL_RS12070, MPAL_RS12300, MPAL_RS14835 -> Mixed, incl. SGNH hydrolase superfamily, and Short repeat of unknown function (DUF308)
MPAL_RS00265, MPAL_RS14125, MPAL_RS14130, MPAL_RS02230, MPAL_RS03900, MPAL_RS05495, MPAL_RS14350, MPAL_RS05505, MPAL_RS05510, MPAL_RS05515, MPAL_RS05540, MPAL_RS07030, MPAL_RS07035, MPAL_RS07045, MPAL_RS10560, MPAL_RS12070, MPAL_RS12300, MPAL_RS14835 -> Mixed, incl. SGNH hydrolase superfamily, and Short repeat of unknown function (DUF308)
MPAL_RS00265, MPAL_RS14125, MPAL_RS14130, MPAL_RS02230, MPAL_RS03900, MPAL_RS14350, MPAL_RS05505, MPAL_RS05510, MPAL_RS05515, MPAL_RS07045, MPAL_RS10560, MPAL_RS14835 -> Mixed, incl. SGNH hydrolase superfamily, and Short repeat of unknown function (DUF308)
MPAL_RS02230, MPAL_RS03900, MPAL_RS07045, MPAL_RS10560, MPAL_RS14835 -> Short repeat of unknown function (DUF308), and Response to antibiotic
MPAL_RS05495, MPAL_RS05540, MPAL_RS07030, MPAL_RS07035, MPAL_RS12070, MPAL_RS12300 -> Mixed, incl. Dihydrofolate reductase activity, and Glyoxalase/Bleomycin resistance protein/Dioxygenase superfamily
MPAL_RS01585, MPAL_RS02565, psmB, pan, psmA -> Proteasome
MPAL_RS04390, MPAL_RS04395, MPAL_RS04400, MPAL_RS16810, MPAL_RS04410, MPAL_RS04415 -> Mixed, incl. Beta-lactamase, and Pentapeptide repeat
MPAL_RS00970, MPAL_RS00975, MPAL_RS00980, MPAL_RS03665, MPAL_RS14320, MPAL_RS05520, MPAL_RS07180, Mpal_1533, MPAL_RS07600, MPAL_RS07605, MPAL_RS08955, MPAL_RS11095, MPAL_RS12815, MPAL_RS13160 -> Mixed, incl. C-terminal protein methylation, and Tetracyclin repressor-like, C-terminal domain superfamily
MPAL_RS03665, MPAL_RS14320, MPAL_RS05520, MPAL_RS07180, MPAL_RS12815, MPAL_RS13160 -> Mixed, incl. Alpha/beta hydrolase fold-1, and Beta-lactamase
Mpal_1533, MPAL_RS07600, MPAL_RS07605, MPAL_RS08955, MPAL_RS11095 -> C-terminal protein methylation, and S-adenosyl-L-methionine-dependent methyltransferase, putative
MPAL_RS04120, MPAL_RS04200, MPAL_RS07290, MPAL_RS09350, MPAL_RS14615, MPAL_RS14725 -> Cellular polysaccharide metabolic process, and GDSL-like Lipase/Acylhydrolase family
MPAL_RS00770, MPAL_RS04625, MPAL_RS06250, MPAL_RS08375, MPAL_RS14550 -> Mixed, incl. Peptidase M50, and Subtilase family
MPAL_RS07295, MPAL_RS16910, MPAL_RS15115, MPAL_RS07310, MPAL_RS07315, MPAL_RS09035, Mpal_1814, MPAL_RS13075, MPAL_RS13080, MPAL_RS13085 -> Mixed, incl. SOS response associated peptidase-like, and Predicted membrane protein (DUF2178)
MPAL_RS09035, Mpal_1814, MPAL_RS13075, MPAL_RS13080, MPAL_RS13085 -> Mixed, incl. SOS response associated peptidase-like, and Transcription regulator TrmB, N-terminal
